# Vesicle trafficking > post-Golgi trafficking > clathrin coated vesicle (CCV) machinery > TPLATE cargo co-adaptor complex > component EH

Organism: Lactuca sativa
Source: MapMan bin assignment (PLAZA 5.0)

Genes assigned to this bin (5):
Lsat_1_v5_gn_2_1961, Lsat_1_v5_gn_5_55740, Lsat_1_v5_gn_8_112480, Lsat_1_v5_gn_5_55720, Lsat_1_v5_gn_2_73740

Identifier: 22.3.1.7.7
Parent bin: Vesicle trafficking > post-Golgi trafficking > clathrin coated vesicle (CCV) machinery > TPLATE cargo co-adaptor complex
